Organism: Nodosilinea sp. E11, genome GCF_032813545.1 (Cyanobacteriota); 3 of 4 orthologous groups of one pathway present.

- SerA, Phosphoglycerate dehydrogenase (COG0111; EC 1.1.1.95): RRF56_RS16165 (WP_317034205.1, 526 aa)
  (2R)-3-phosphoglycerate + NAD(+) = 3-phosphooxypyruvate + NADH + H(+)
- SerB, Phosphoserine phosphatase (COG0560; EC 3.1.3.3): RRF56_RS15260 (WP_317034027.1, 316 aa)
  (1) O-phospho-L-serine + H2O = L-serine + phosphate. (2) O-phospho-D-serine + H2O = D-serine + phosphate
- GlyA, Glycine/serine hydroxymethyltransferase (COG0112; EC 2.1.2.1): RRF56_RS13335 (WP_317038130.1, 427 aa)
  (6R)-5,10-methylene-5,6,7,8-tetrahydrofolate + glycine + H2O = (6S)-5,6,7,8-tetrahydrofolate + L-serine
Not found in this genome: SerC (COG1932)

Pathway or system: Serine biosynthesis.
